Organism: Scyliorhinus torazame. Proteins placed by automatic annotation (unreviewed entries).

Sub-pathway: CDP-diacylglycerol from sn-glycerol 3-phosphate
Step 1 of 3: glycerol-3-phosphate 1-O-acyltransferase (EC 2.3.1.15). Genes: scyTo_0003527 (A0A401PMS8)
  sn-glycerol 3-phosphate + an acyl-CoA = a 1-acyl-sn-glycero-3-phosphate + CoA [RHEA:15325]
  sn-glycerol 3-phosphate + hexadecanoyl-CoA = 1-hexadecanoyl-sn-glycero-3-phosphate + CoA [RHEA:35723]
  sn-glycerol 3-phosphate + (9Z)-octadecenoyl-CoA = 1-(9Z-octadecenoyl)-sn-glycero-3-phosphate + CoA [RHEA:37199]
  dodecanoyl-CoA + sn-glycerol 3-phosphate = 1-dodecanoyl-sn-glycerol 3-phosphate + CoA [RHEA:35727]
  (9Z,12Z)-octadecadienoyl-CoA + sn-glycerol 3-phosphate = 1-(9Z,12Z)-octadecadienoyl-sn-glycero-3-phosphate + CoA [RHEA:37203]
  sn-glycerol 3-phosphate + octadecanoyl-CoA = 1-octadecanoyl-sn-glycero-3-phosphate + CoA [RHEA:37195]
  1-acyl-sn-glycero-3-phospho-(1'-sn-glycerol) + an acyl-CoA = a 1,2-diacyl-sn-glycero-3-phospho-(1'-sn-glycerol) + CoA [RHEA:33203]
Step 3 of 3: phosphatidate cytidylyltransferase (EC 2.7.7.41). Genes: scyTo_0014852 (A0A401NWB2)
  a 1,2-diacyl-sn-glycero-3-phosphate + CTP + H(+) = a CDP-1,2-diacyl-sn-glycerol + diphosphate [RHEA:16229]
Step 3 of 3: phosphatidate cytidylyltransferase (EC 2.7.7.41). Genes: scyTo_0015161 (A0A401P3W5)
  a 1,2-diacyl-sn-glycero-3-phosphate + CTP + H(+) = a CDP-1,2-diacyl-sn-glycerol + diphosphate [RHEA:16229]
  1-octadecanoyl-2-(9Z-octadecenoyl)-sn-glycero-3-phosphate + CTP + H(+) = 1-octadecanoyl-2-(9Z-octadecenoyl)-sn-glycero-3-cytidine-5'-diphosphate + diphosphate [RHEA:45664]
  1,2-di-(9Z,12Z-octadecadienoyl)-sn-glycero-3-phosphate + CTP + H(+) = 1,2-di-(9Z,12Z-octadecadienoyl)-sn-glycero-3-cytidine-5'-diphosphate + diphosphate [RHEA:45672]
  1,2-di-(5Z,8Z,11Z,14Z)-eicosatetraenoyl-sn-glycero-3-phosphate + CTP + H(+) = 1,2-di-(5Z,8Z,11Z,14Z-eicosatetraenoyl)-sn-glycero-3-cytidine-5'-diphosphate + diphosphate [RHEA:45656]
  1-octadecanoyl-2-(9Z,12Z-octadecadienoyl)-sn-glycero-3-phosphate + CTP + H(+) = 1-octadecanoyl-2-(9Z,12Z-octadecadienoyl)-sn-glycero-3-cytidine-5'-diphosphate + diphosphate [RHEA:45660]
  1-octadecanoyl-2-(5Z,8Z,11Z,14Z-eicosatetraenoyl)-sn-glycero-3-phosphate + CTP + H(+) = 1-octadecanoyl-2-(5Z,8Z,11Z,14Z-eicosatetraenoyl)-sn-glycero-3-cytidine-5'-diphosphate + diphosphate [RHEA:45648]
  1-hexadecanoyl-2-(5Z,8Z,11Z,14Z-eicosatetraenoyl)-sn-glycero-3-phosphate + CTP + H(+) = 1-hexadecanoyl-2-(5Z,8Z,11Z,14Z-eicosatetraenoyl)-sn-glycero-3-cytidine-5'-diphosphate + diphosphate [RHEA:45652]
  1-octadecanoyl-2-(4Z,7Z,10Z,13Z,16Z,19Z-docosahexaenoyl)-sn-glycero-3-phosphate + CTP + H(+) = 1-octadecanoyl-2-(4Z,7Z,10Z,13Z,16Z,19Z-docosahexaenoyl)-sn-glycero-3-cytidine-5'-diphosphate + diphosphate [RHEA:45668]
  1,2-di-(9Z-octadecenoyl)-sn-glycero-3-phosphate + CTP + H(+) = 1,2-di-(9Z-octadecenoyl)-sn-glycero-3-cytidine-5'-diphosphate + diphosphate [RHEA:45676]

Not placed at a step:
Other members. Genes: scyTo_0004898 (A0A401NYT9)

Pathway: CDP-diacylglycerol biosynthesis (phospholipid metabolism) in Scyliorhinus torazame.
